Amino sugar and nucleotide sugar metabolism in unclassified Blautia (metagenomic species pangenome msp_0272)
Subsystem of Gut microbiome atlas model msp_0272, a genome-scale metabolic model of unclassified Blautia (metagenomic species pangenome msp_0272). It holds 20 reactions.
The model file names no subsystems; reactions are grouped by the subsystem or pathway that their identifiers have in BiGG, VMH, KEGG or MetaCyc, so a group may be only a fragment of its pathway.

1. Hexosaminidase, EC 3.2.1.52
   H2O + Chitobiose → 2 N-Acetyl-D-glucosamine  (cytosol)

2. Protein-N(pai)-phosphohistidine:sugar N(pai)-phosphotransferase, EC 2.7.1.69
   H+ + N-Acetyl-D-glucosamine + Protein N-pros-phosphohistidine → N-Acetyl-D-glucosamine 6-phosphate + Protein histidine  (cytosol)

3. N-Acetyl-D-glucosamine-6-phosphate amidohydrolase, EC 3.5.1.25
   H2O + N-Acetyl-D-glucosamine 6-phosphate → Acetate + D-Glucosamine phosphate  (cytosol)

4. D-Glucosamine-6-phosphate ketol-isomerase(deaminating), EC 3.5.99.6
   H2O + D-Glucosamine phosphate ⇌ NH3 + D-fructose-6-phosphate  (cytosol)

5. D-Glucosamine 1-phosphate 1,6-phosphomutase, EC 5.4.2.10, 5.4.2.2
   D-Glucosamine1-phosphate ⇌ D-Glucosamine phosphate  (cytosol)

6. CTP:N-acylneuraminate cytidylyltransferase, EC 2.7.7.43
   CTP + Neu5Ac → PPi + CMP-N-acetylneuraminate  (cytosol)

7. N-Acetylneuraminate pyruvate-lyase, EC 4.1.3.3
   Neu5Ac ⇌ Pyruvate + N-Acetyl-D-mannosamine  (cytosol)

8. CDPglucose 4,6-hydro-lyase, EC 4.2.1.45
   CDP-glucose → H2O + CDP-4-dehydro-6-deoxy-D-glucose  (cytosol)

9. CDP-4-dehydro-3,6-dideoxy-D-glucose:NAD+ 3-oxydoreductase, EC 1.17.1.1
   NADH + H+ + CDP-4-dehydro-6-deoxy-D-glucose → H2O + NAD + CDP-4-dehydro-3,6-dideoxy-D-glucose  (cytosol)

10. CDP-4-dehydro-3,6-dideoxy-D-glucose:NADP+ 3-oxydoreductase, EC 1.17.1.1
   NADPH + H+ + CDP-4-dehydro-6-deoxy-D-glucose → H2O + NADP + CDP-4-dehydro-3,6-dideoxy-D-glucose  (cytosol)

11. CTP:N-acylneuraminate cytidylyltransferase, EC 2.7.7.43
   CTP + NeuNGc → PPi + CMP-NeuNGc  (cytosol)

12. Acetyl-CoA:D-glucosamine-1-phosphate N-acetyltransferase, EC 2.3.1.157, 2.3.1.4
   Acetyl-CoA + D-Glucosamine1-phosphate → CoA + H+ + N-Acetyl-D-glucosamine1-phosphate  (cytosol)

13. UTP:N-acetyl-alpha-D-glucosamine-1-phosphate uridylyltransferase, EC 2.7.7.23
   UTP + N-Acetyl-D-glucosamine1-phosphate ⇌ PPi + UDP-N-acetylglucosamine  (cytosol)

14. UDP-N-acetyl-D-glucosamine 2-epimerase, EC 5.1.3.14
   UDP-N-acetylglucosamine ⇌ UDP-N-acetyl-D-mannosamine  (cytosol)

15. rxn01953, EC 3.1.4.-, 5.1.3.14
   H2O + UDP-N-acetyl-D-mannosamine → UDP + N-Acetyl-D-mannosamine  (cytosol)

16. Phosphoenolpyruvate:UDP-N-acetyl-D-glucosamine, EC 2.5.1.7
   UDP-N-acetylglucosamine + Phosphoenolpyruvate ⇌ Phosphate + H+ + UDP-N-acetylglucosamine enolpyruvate  (cytosol)

17. UDP-N-acetylmuramate:NADP+ oxidoreductase, EC 1.1.1.158
   NADH + H+ + UDP-N-acetylglucosamine enolpyruvate → NAD + UDP-MurNAc  (cytosol)

18. UDP-N-acetylmuramate:NADP+ oxidoreductase, EC 1.1.1.158
   NADPH + H+ + UDP-N-acetylglucosamine enolpyruvate → NADP + UDP-MurNAc  (cytosol)

19. rxn07476, EC 2.7.8.-
   Undecaprenylphosphate + UDP-L-Ara4FN ⇌ UDP + Undecaprenyl phosphate alpha-L-Ara4FN  (cytosol)

20. N-acetylmuramate 6-phosphate hydrolase, EC 4.2.1.126
   H2O + MurNAc 6-phosphate → D-Lactate + N-Acetyl-D-glucosamine 6-phosphate  (cytosol)